# Nucleotide metabolism > pyrimidines > catabolism > alanine aminotransferase (PYD4)

Organism: Dioscorea dumetorum
Source: MapMan bin assignment (PLAZA 5.0)

Genes assigned to this bin (8):
DDU006G0013, DDU008G0014, DDU049G0455, DDU059G0413, DDU155G0008, DDU156G0004, DDU324G0032, DDU743G0062

Identifier: 6.2.4.6
Parent bin: Nucleotide metabolism > pyrimidines > catabolism
